Base excision repair - Brevundimonas vesicularis
KEGG pathway bvc03410
Organism: Brevundimonas vesicularis (Prokaryotes > Bacteria > Alphaproteobacteria > Brevundimonas)
Derived from the reference map by orthology, which does not show that the pathway is active here.
Class: Genetic Information Processing > Replication and repair

Genes:
* nth (CEP68_10255): endonuclease III [K10773; EC 3.2.2.-, 4.2.99.18]
* mutY (CEP68_03485): A/G-specific adenine glycosylase [K03575; EC 3.2.2.31]
* CEP68_09770: bifunctional DNA-formamidopyrimidine glycosylase/DNA-(apurinic or apyrimidinic site) lyase [K10563; EC 3.2.2.23, 4.2.99.18]
* CEP68_05725: DNA-3-methyladenine glycosylase 2 family protein [K01247; EC 3.2.2.21]
* CEP68_04145: AraC family transcriptional regulator [K13529; EC 3.2.2.21]
* CEP68_03025: DNA-3-methyladenine glycosylase I [K01246; EC 3.2.2.20]
* CEP68_03825: uracil-DNA glycosylase [K21929; EC 3.2.2.27]
* CEP68_14015: uracil-DNA glycosylase [K21929; EC 3.2.2.27]
* CEP68_16560: uracil-DNA glycosylase [K21929; EC 3.2.2.27]
* xth (CEP68_02875): exodeoxyribonuclease III [K01142; EC 3.1.11.2]
* CEP68_08560: exodeoxyribonuclease III [K01142; EC 3.1.11.2]
* CEP68_08620: DNA polymerase I [K02335; EC 2.7.7.7]
* recJ (CEP68_16850): single-stranded-DNA-specific exonuclease RecJ [K07462; EC 3.1.-.-]
* CEP68_14910: DNA ligase (NAD(+)) LigA [K01972; EC 6.5.1.2]
